A KEGG organism pathway
Organism: Kordia antarctica (Prokaryotes > Bacteria > Bacteroidota > Kordia)
Derived from the reference map by orthology, which does not show that the pathway is active here.

[Reactions]
- 4-Amino-5-hydroxymethyl-2-methylpyrimidine diphosphate + 2-(2-Carboxy-4-methylthiazol-5-yl)ethyl phosphate => Thiamin monophosphate. 4-Amino-5-hydroxymethyl-2-methylpyrimidine diphosphate + 2-(2-Carboxy-4-methylthiazol-5-yl)ethyl phosphate <=> Thiamin monophosphate + Diphosphate + CO2 (R10712, EC 2.5.1.3). Catalysed by thiamine-phosphate pyrophosphorylase: thiE (IMCC3317_04760).
- Thiamin monophosphate => Thiamin diphosphate. ATP + Thiamin monophosphate <=> ADP + Thiamin diphosphate (R00617, EC 2.7.4.16). Catalysed by thiamine-monophosphate kinase: thiL (IMCC3317_33490).
- Thiamin monophosphate => Thiamine. Thiamin monophosphate + H2O <=> Thiamine + Orthophosphate (R02135, EC 3.1.3.100). Catalysed by ribosome biogenesis GTPase / thiamine phosphate phosphatase: rsgA (IMCC3317_37640).
- 4-Amino-5-hydroxymethyl-2-methylpyrimidine diphosphate + 4-Methyl-5-(2-phosphooxyethyl)thiazole => Thiamin monophosphate. 4-Amino-5-hydroxymethyl-2-methylpyrimidine diphosphate + 4-Methyl-5-(2-phosphooxyethyl)thiazole <=> Diphosphate + Thiamin monophosphate (R03223, EC 2.5.1.3). Catalysed by thiamine-phosphate pyrophosphorylase: thiE.
- Thiamin diphosphate => Thiamin monophosphate. Thiamin diphosphate + H2O <=> Thiamin monophosphate + Orthophosphate (R00615, EC 3.6.1.-). Catalysed by ribosome biogenesis GTPase / thiamine phosphate phosphatase: rsgA.
- Thiamin diphosphate => Thiamin triphosphate. Thiamin diphosphate + ADP <=> Thiamin triphosphate + AMP (R11319, EC 2.7.4.3). Catalysed by adenylate kinase: adk (IMCC3317_19980).
- D-Glyceraldehyde 3-phosphate + Pyruvate => 1-Deoxy-D-xylulose 5-phosphate. Pyruvate + D-Glyceraldehyde 3-phosphate <=> 1-Deoxy-D-xylulose 5-phosphate + CO2 (R05636, EC 2.2.1.7). Catalysed by 1-deoxy-D-xylulose-5-phosphate synthase: dxs_1 (IMCC3317_26760).
- [Enzyme]-cysteine + L-Cysteine => [Enzyme]-S-sulfanylcysteine. [Enzyme]-cysteine + L-Cysteine <=> [Enzyme]-S-sulfanylcysteine + L-Alanine (R07460, EC 2.8.1.7). Catalysed by cysteine desulfurase: iscS (IMCC3317_14650).

This pathway is Thiamine metabolism - Kordia antarctica.
KEGG pathway kan00730
Class: Metabolism > Metabolism of cofactors and vitamins
